Organism: Thermomonas carbonis. Proteins placed by automatic annotation (unreviewed entries).

Sub-pathway: NAD(+) from deamido-NAD(+) (L-Gln route)
Step 1 of 1: NAD(+) synthase (glutamine-hydrolyzing) (EC 6.3.5.1). Genes: nadE (H9L16_08160, A0A7G9SLK3)
  deamido-NAD(+) + L-glutamine + ATP + H2O = L-glutamate + AMP + diphosphate + NAD(+) + H(+) [RHEA:24384]

Sub-pathway: quinolinate from L-kynurenine
Step 1 of 3: kynurenine 3-monooxygenase (EC 1.14.13.9). Genes: kmo (H9L16_12730, A0A7G9SNV2)
  L-kynurenine + NADPH + O2 + H(+) = 3-hydroxy-L-kynurenine + NADP(+) + H2O [RHEA:20545]
Step 2 of 3: kynureninase (EC 3.7.1.3). Genes: kynU (H9L16_12735, A0A7G9SNV3)
  L-kynurenine + H2O = anthranilate + L-alanine + H(+) [RHEA:16813]
  3-hydroxy-L-kynurenine + H2O = 3-hydroxyanthranilate + L-alanine + H(+) [RHEA:25143]
Step 3 of 3: 3-hydroxyanthranilate 3,4-dioxygenase (EC 1.13.11.6). Genes: nbaC (H9L16_12745, A0A7G9SNV5)
  3-hydroxyanthranilate + O2 = (2Z,4Z)-2-amino-3-carboxymuconate 6-semialdehyde [RHEA:17953]

Sub-pathway: nicotinate D-ribonucleotide from quinolinate
Step 1 of 1: nicotinate-nucleotide diphosphorylase (carboxylating) (EC 2.4.2.19). Genes: nadC (H9L16_00610, A0A7G9SQR3)
  nicotinate beta-D-ribonucleotide + CO2 + diphosphate = quinolinate + 5-phospho-alpha-D-ribose 1-diphosphate + 2 H(+) [RHEA:12733]

Pathway: NAD(+) biosynthesis (cofactor biosynthesis) in Thermomonas carbonis.
